Pathway: Tryptophan metabolism - Sphingobium yanoikuyae
KEGG pathway sya00380
Organism: Sphingobium yanoikuyae (Prokaryotes > Bacteria > Alphaproteobacteria > Sphingobium)
The steps and any description are KEGG's general ones. This genome's genes are matched to them by orthology.
Class: Metabolism > Amino acid metabolism

Reactions:
* 3-Hydroxyanthranilate => Cinnavalininate. 2 3-Hydroxyanthranilate + 4 Oxygen <=> Cinnavalininate + 2 Superoxide + 2 Hydrogen peroxide + 2 H+ (R02670, EC 1.11.1.21, 1.11.1.6). Catalysed by catalase: A6768_08465, A6768_22760, A6768_24380; catalase-peroxidase: katG (A6768_25630).
* Indole-3-acetaldehyde => Indole-3-acetate. Indole-3-acetaldehyde + NAD+ + H2O <=> Indole-3-acetate + NADH + H+ (R02678, EC 1.2.1.3). Catalysed by aldehyde dehydrogenase (NAD+): A6768_05950, A6768_10925, A6768_12235, A6768_20465, A6768_20620.
* 2-Oxoadipate => Glutaryl-CoA. 2-Oxoadipate + CoA + NAD+ <=> Glutaryl-CoA + CO2 + NADH + H+ (R01933, EC 1.2.1.-). Catalysed by dihydrolipoyl dehydrogenase: lpdA (A6768_02470), lpdA (A6768_10815), A6768_13450; 2-oxoglutarate dehydrogenase E2 component (dihydrolipoamide succinyltransferase): A6768_02465.
* Crotonoyl-CoA => (S)-3-Hydroxybutanoyl-CoA. (S)-3-Hydroxybutanoyl-CoA <=> Crotonoyl-CoA + H2O (R03026, EC 4.2.1.17). Catalysed by enoyl-CoA hydratase: A6768_04575; 3-hydroxyacyl-CoA dehydrogenase / enoyl-CoA hydratase / 3-hydroxybutyryl-CoA epimerase: A6768_04540, A6768_22690.
* (S)-3-Hydroxybutanoyl-CoA => Acetoacetyl-CoA. (S)-3-Hydroxybutanoyl-CoA + NAD+ <=> Acetoacetyl-CoA + NADH + H+ (R01975, EC 1.1.1.35). Catalysed by 3-hydroxyacyl-CoA dehydrogenase / enoyl-CoA hydratase / 3-hydroxybutyryl-CoA epimerase: A6768_04540, A6768_22690.
* Acetoacetyl-CoA => Acetyl-CoA. 2 Acetyl-CoA <=> CoA + Acetoacetyl-CoA (R00238, EC 2.3.1.9). Catalysed by acetyl-CoA C-acetyltransferase: A6768_04545, A6768_05900, A6768_08885, A6768_12155, A6768_20675, A6768_22285, A6768_22685.
* 5-Hydroxyindoleacetaldehyde => 5-Hydroxyindoleacetate. 5-Hydroxyindoleacetaldehyde + NAD+ + H2O <=> 5-Hydroxyindoleacetate + H+ + NADH (R04903, EC 1.2.1.3). Catalysed by aldehyde dehydrogenase (NAD+): A6768_05950, A6768_10925, A6768_12235, A6768_20465, A6768_20620.
